Organism: Rodentibacter genomosp. 2. Proteins placed by automatic annotation (unreviewed entries).

Sub-pathway: (R)-lactate from methylglyoxal
Step 2 of 2: hydroxyacylglutathione hydrolase (EC 3.1.2.6). Genes: gloB (BKK55_09155, A0A1V3JD37)
  an S-(2-hydroxyacyl)glutathione + H2O = a 2-hydroxy carboxylate + glutathione + H(+) [RHEA:21864]

Pathway: methylglyoxal degradation (secondary metabolite metabolism) in Rodentibacter genomosp. 2.
